Organism: Caldanaerobacter subterraneus subsp. tengcongensis MB4. Proteins placed by automatic annotation (unreviewed entries).

Sub-pathway: L-homoserine from L-aspartate
Step 1 of 3: aspartate kinase (EC 2.7.2.4). Genes: LysC (TTE1382, Q8RA48)
  L-aspartate + ATP = 4-phospho-L-aspartate + ADP [RHEA:23776]
Step 2 of 3: aspartate-semialdehyde dehydrogenase (EC 1.2.1.11). Genes: Asd (TTE0833, Q8RBI4)
  L-aspartate 4-semialdehyde + phosphate + NADP(+) = 4-phospho-L-aspartate + NADPH + H(+) [RHEA:24284]
Step 3 of 3: homoserine dehydrogenase (EC 1.1.1.3). Genes: ThrA2 (TTE2620, Q8R709), ThrA (TTE2152, Q8R871)
  L-homoserine + NADP(+) = L-aspartate 4-semialdehyde + NADPH + H(+) [RHEA:15761]

Sub-pathway: L-methionine from L-homocysteine (MetH route)
Step 1 of 1: methionine synthase (EC 2.1.1.13). Genes: MetH2 (TTE1803, Q8R927)
  (6S)-5-methyl-5,6,7,8-tetrahydrofolate + L-homocysteine = (6S)-5,6,7,8-tetrahydrofolate + L-methionine [RHEA:11172]

Pathway: L-methionine biosynthesis via de novo pathway (amino-acid biosynthesis) in Caldanaerobacter subterraneus subsp. tengcongensis MB4.
